A KEGG organism pathway
Organism: Thermotoga petrophila RKU-10 (Prokaryotes > Bacteria > Thermotogota > Thermotoga)
Derived from the reference map by orthology, which does not show that the pathway is active here.

## Reactions
  Pyruvate => (S)-2-Acetolactate. (S)-2-Acetolactate + CO2 <=> 2 Pyruvate (R00226, EC 2.2.1.6). Catalysed by acetolactate synthase I/II/III large subunit: Tnap_0328; acetolactate synthase I/III small subunit: Tnap_0329.
  Pyruvate => Acetyl-CoA. 2 Reduced ferredoxin + Acetyl-CoA + CO2 + 2 H+ <=> 2 Oxidized ferredoxin + Pyruvate + CoA (R01196, EC 1.2.7.1, 1.2.7.11). Catalysed by pyruvate ferredoxin oxidoreductase alpha subunit: Tnap_0648; pyruvate ferredoxin oxidoreductase beta subunit: Tnap_0649; pyruvate ferredoxin oxidoreductase delta subunit: Tnap_0647; pyruvate ferredoxin oxidoreductase gamma subunit: Tnap_0646; 2-oxoglutarate/2-oxoacid ferredoxin oxidoreductase subunit alpha: Tnap_0049, Tnap_1056, Tnap_1605; 2-oxoglutarate/2-oxoacid ferredoxin oxidoreductase subunit beta: Tnap_0197, Tnap_1055, Tnap_1604.
  Butanoyl-CoA <=> Butanoylphosphate. Butanoyl-CoA + Orthophosphate <=> CoA + Butanoylphosphate (R01174, EC 2.3.1.19). Catalysed by phosphate butyryltransferase: Tnap_1060.
  Butanoic acid <=> Butanoylphosphate. ATP + Butanoic acid <=> ADP + Butanoylphosphate (R01688, EC 2.7.2.7). Catalysed by butyrate kinase: Tnap_1059, Tnap_1061.
  Glutaconyl-1-CoA => Crotonoyl-CoA. Glutaconyl-1-CoA <=> Crotonoyl-CoA + CO2 (R03028, EC 1.3.8.6, 7.2.4.5). Catalysed by carboxybiotin decarboxylase: Tnap_0047; glutaconyl-CoA/methylmalonyl-CoA decarboxylase subunit gamma: Tnap_0515; glutaconyl-CoA/methylmalonyl-CoA decarboxylase subunit delta: Tnap_0514.

## Compounds on the reference map, across all species
Pyruvate; Acetyl-CoA; L-Glutamate; 2-Oxoglutarate; Succinate; Succinyl-CoA; Fumarate; Methanol; Butanoyl-CoA; Acetoacetate; Acetone; Succinate semialdehyde; Butanoic acid; Acetoacetyl-CoA; 4-Aminobutanoate; (S)-3-Hydroxy-3-methylglutaryl-CoA; (R)-Malate; Diacetyl; (R)-Acetoin; Crotonoyl-CoA; 4-Hydroxybutanoic acid; (R)-3-Hydroxybutanoate; (S)-3-Hydroxybutanoyl-CoA; Maleic acid; Butanal; (S)-Acetoin; Propan-2-ol; Vinylacetyl-CoA; Glutaconyl-1-CoA; Butanoylphosphate; 2-Hydroxyglutarate; (R,R)-Butane-2,3-diol; (S,S)-Butane-2,3-diol; 2-Hydroxyglutaryl-CoA; (R)-3-Hydroxybutanoyl-CoA; (R)-3-((R)-3-Hydroxybutanoyloxy)butanoate; (S)-2-Acetolactate; 1-Butanol; Poly-beta-hydroxybutyrate; 3-Butynoate; 3-Butyn-1-al; 3-Butyn-1-ol; 4-Hydroxybutyryl-CoA; Methyl acetate; meso-2,3-Butanediol; Propane; Butane

This pathway is Butanoate metabolism - Thermotoga petrophila RKU-10.
KEGG pathway tnp00650
Class: Metabolism > Carbohydrate metabolism

## Related pathways
  Glycolysis / Gluconeogenesis; Citrate cycle (TCA cycle); Alanine, aspartate and glutamate metabolism; Arginine and proline metabolism; Pyruvate metabolism; Vitamin B6 metabolism
